Pathway: Virion - Adenovirus - Paramisgurnus dabryanus (large-scale loach)
KEGG pathway pdab03267
Organism: Paramisgurnus dabryanus (large-scale loach) (Eukaryotes > Animals > Fishes > Cypriniformes)
The steps and any description are KEGG's general ones. This genome's genes are matched to them by orthology.
Class: Genetic Information Processing > Information processing in viruses

## Genes
* vsig8b (135730333): coxsackievirus and adenovirus receptor [K06788]
* cxadr (135740246): coxsackievirus and adenovirus receptor [K06788]
* vsig8a (135779861): coxsackievirus and adenovirus receptor [K06788]
